Fatty acid biosynthesis in Pseudomonas cavernae

Class: Lipid metabolism. Proteins placed by automatic annotation (unreviewed entries).

Member: enoyl-[acyl-carrier-protein] reductase (NADH) (EC 1.3.1.9); trans-2-enoyl-CoA reductase (NAD(+)) (EC 1.3.1.44). Genes: fabV (D3880_03570, A0A385YYX5)
  a 2,3-saturated acyl-[ACP] + NAD(+) = a (2E)-enoyl-[ACP] + NADH + H(+) [RHEA:10240]
  a 2,3-saturated acyl-CoA + NAD(+) = a (2E)-enoyl-CoA + NADH + H(+) [RHEA:18177]
Member: 3-hydroxyacyl-[acyl-carrier-protein] dehydratase (EC 4.2.1.59); trans-2-decenoyl-[acyl-carrier-protein] isomerase (EC 5.3.3.14). Genes: fabA (D3880_13900, A0A385Z287)
  a (3R)-hydroxyacyl-[ACP] = a (2E)-enoyl-[ACP] + H2O [RHEA:13097]
  (3R)-hydroxydecanoyl-[ACP] = (2E)-decenoyl-[ACP] + H2O [RHEA:41860]
  (2E)-decenoyl-[ACP] = (3Z)-decenoyl-[ACP] [RHEA:23568]
Member: 3-oxoacyl-[acyl-carrier-protein] reductase (EC 1.1.1.100). Genes: fabG (D3880_14035, A0A385Z3R2)
  a (3R)-hydroxyacyl-[ACP] + NADP(+) = a 3-oxoacyl-[ACP] + NADPH + H(+) [RHEA:17397]
Member: beta-ketoacyl-[acyl-carrier-protein] synthase I (EC 2.3.1.41). Genes: D3880_13905 (A0A385Z4B8)
  a fatty acyl-[ACP] + malonyl-[ACP] + H(+) = a 3-oxoacyl-[ACP] + holo-[ACP] + CO2 [RHEA:22836]
  (3Z)-decenoyl-[ACP] + malonyl-[ACP] + H(+) = 3-oxo-(5Z)-dodecenoyl-[ACP] + holo-[ACP] + CO2 [RHEA:54940]
Member: beta-ketoacyl-[acyl-carrier-protein] synthase I (EC 2.3.1.41); beta-ketoacyl-[acyl-carrier-protein] synthase II (EC 2.3.1.179). Genes: fabF (D3880_14025, A0A385Z7A9)
  a fatty acyl-[ACP] + malonyl-[ACP] + H(+) = a 3-oxoacyl-[ACP] + holo-[ACP] + CO2 [RHEA:22836]
  (9Z)-hexadecenoyl-[ACP] + malonyl-[ACP] + H(+) = 3-oxo-(11Z)-octadecenoyl-[ACP] + holo-[ACP] + CO2 [RHEA:55040]
Other members. Genes: acpP (D3880_14030, A0A385Z602), D3880_20440 (A0A385Z618), D3880_19895 (A0A385Z8S0), D3880_20425 (A0A385Z8Y7)
